Protein sumoylation in Coccidioides immitis RS

Class: Protein modification. Proteins placed by automatic annotation (unreviewed entries).

Other members. Genes: CIMG_09705 (J3K2Y6), CIMG_01272 (A0A0E1RZN9), CIMG_02577 (A0A0E1S0F1)
